Pathway: Glycerophospholipid metabolism - Dyella telluris
KEGG pathway dtl00564
Organism: Dyella telluris (Prokaryotes > Bacteria > other Gammaproteobacteria > Dyella)
Derived from the reference map by orthology, which does not show that the pathway is active here.
Class: Metabolism > Lipid metabolism

[Phosphatidylethanolamine (PE) biosynthesis, PA => PS => PE (module M00093, complete in this genome)]
1. Phosphatidate => CDP-diacylglycerol. CTP + Phosphatidate <=> Diphosphate + CDP-diacylglycerol (R01799, EC 2.7.7.41). Catalysed by phosphatidate cytidylyltransferase: H8F01_04560.
2. CDP-diacylglycerol => Phosphatidylserine. CDP-diacylglycerol + L-Serine <=> CMP + Phosphatidylserine (R01800, EC 2.7.8.8). Catalysed by CDP-diacylglycerol---serine O-phosphatidyltransferase: pssA (H8F01_09005); CDP-diacylglycerol---serine O-phosphatidyltransferase: pssA (H8F01_05625).
3. Phosphatidylserine => Phosphatidylethanolamine. Phosphatidylserine <=> Phosphatidylethanolamine + CO2 (R02055, EC 4.1.1.65). Catalysed by phosphatidylserine decarboxylase: psd (H8F01_01735).

[Further reactions]
  1,2-Diacyl-sn-glycerol => Phosphatidate. ATP + 1,2-Diacyl-sn-glycerol <=> ADP + Phosphatidate (R02240, EC 2.7.1.107). Catalysed by diacylglycerol kinase (ATP): H8F01_14700.
  Phosphatidylcholine => Choline phosphate + 1,2-Diacyl-sn-glycerol. Phosphatidylcholine + H2O <=> 1,2-Diacyl-sn-glycerol + Choline phosphate (R01312, EC 3.1.4.3). Catalysed by phospholipase C: H8F01_02800, H8F01_15520.
  Phosphatidylcholine => 1-Acyl-sn-glycero-3-phosphocholine. Phosphatidylcholine + H2O <=> 1-Acyl-sn-glycero-3-phosphocholine + Fatty acid (R01315, EC 3.1.1.4). Catalysed by phospholipase A1/A2: H8F01_04200.
  Phosphatidylcholine => 2-Acyl-sn-glycero-3-phosphocholine. Phosphatidylcholine + H2O <=> 2-Acyl-sn-glycero-3-phosphocholine + Fatty acid (R01316, EC 3.1.1.32). Catalysed by phospholipase A1/A2: H8F01_04200.
  sn-Glycero-3-phosphocholine => sn-Glycerol 3-phosphate + Choline. sn-Glycero-3-phosphocholine + H2O <=> Choline + sn-Glycerol 3-phosphate (R01030, EC 3.1.4.46). Catalysed by glycerophosphoryl diester phosphodiesterase: H8F01_08480.
  sn-Glycerol 3-phosphate <=> Glycerone phosphate. sn-Glycerol 3-phosphate + NAD+ <=> Glycerone phosphate + NADH + H+ (R00842, EC 1.1.1.94). Catalysed by glycerol-3-phosphate dehydrogenase (NAD(P)+): H8F01_11255.
  sn-Glycerol 3-phosphate <=> Glycerone phosphate. sn-Glycerol 3-phosphate + NADP+ <=> Glycerone phosphate + NADPH + H+ (R00844, EC 1.1.1.94). Catalysed by glycerol-3-phosphate dehydrogenase (NAD(P)+): H8F01_11255.
  sn-Glycerol 3-phosphate => 1-Acyl-sn-glycerol 3-phosphate. sn-Glycerol 3-phosphate + Acyl-CoA <=> 1-Acyl-sn-glycerol 3-phosphate + CoA (R00851, EC 2.3.1.15). Catalysed by glycerol-3-phosphate O-acyltransferase: plsB (H8F01_11135).
  Phosphatidylserine => 2-Acyl-sn-glycero-3-phosphoserine. Phosphatidylserine + H2O <=> 2-Acyl-sn-glycero-3-phosphoserine + Fatty acid (R04034, EC 3.1.1.32). Catalysed by phospholipase A1/A2: H8F01_04200.
  Phosphatidylethanolamine => Ethanolamine phosphate + 1,2-Diacyl-sn-glycerol. Phosphatidylethanolamine + H2O <=> 1,2-Diacyl-sn-glycerol + Ethanolamine phosphate (R02052, EC 3.1.4.3). Catalysed by phospholipase C: H8F01_02800, H8F01_15520.
  Phosphatidylethanolamine => 1-Acyl-sn-glycero-3-phosphoethanolamine. Phosphatidylethanolamine + H2O <=> 1-Acyl-sn-glycero-3-phosphoethanolamine + Fatty acid (R02053, EC 3.1.1.4). Catalysed by phospholipase A1/A2: H8F01_04200.
  sn-Glycero-3-phosphoethanolamine => Ethanolamine + sn-Glycerol 3-phosphate. sn-Glycero-3-phosphoethanolamine + H2O <=> Ethanolamine + sn-Glycerol 3-phosphate (R01470, EC 3.1.4.46). Catalysed by glycerophosphoryl diester phosphodiesterase: H8F01_08480.
  Phosphatidylethanolamine => 2-Acyl-sn-glycero-3-phosphoethanolamine. Phosphatidylethanolamine + H2O <=> 2-Acyl-sn-glycero-3-phosphoethanolamine + Fatty acid (R02054, EC 3.1.1.32). Catalysed by phospholipase A1/A2: H8F01_04200.
  CDP-diacylglycerol => Phosphatidylglycerophosphate. CDP-diacylglycerol + sn-Glycerol 3-phosphate <=> CMP + Phosphatidylglycerophosphate (R01801, EC 2.7.8.5). Catalysed by CDP-diacylglycerol---glycerol-3-phosphate 3-phosphatidyltransferase: pgsA (H8F01_19000).
  Phosphatidylglycerophosphate => Phosphatidylglycerol. Phosphatidylglycerophosphate + H2O <=> Phosphatidylglycerol + Orthophosphate (R02029, EC 3.1.3.27). Catalysed by phosphatidylglycerophosphatase A: H8F01_05765.
  Phosphatidylglycerol => 1,2-Diacyl-sn-glycerol + 1,2-Diacyl-sn-glycerol. Phosphatidylglycerol + H2O <=> 1,2-Diacyl-sn-glycerol + sn-Glycerol 3-phosphate (R02027, EC 3.1.4.3). Catalysed by phospholipase C: H8F01_02800, H8F01_15520.
  Phosphatidylglycerol => Cardiolipin. 2 Phosphatidylglycerol <=> Cardiolipin + Glycerol (R07390, EC 2.7.8.-). Catalysed by cardiolipin synthase A/B: cls (H8F01_06800), H8F01_21360.
  Phosphatidylglycerol => Cardiolipin. Phosphatidylglycerol + Phosphatidylethanolamine <=> Cardiolipin + Ethanolamine (R11062, EC 2.7.8.-). Catalysed by cardiolipin synthase C: H8F01_08585, H8F01_10485, H8F01_18790.

[Modules complete in this genome]
  Phosphatidylethanolamine (PE) biosynthesis, PA => PS => PE (M00093)
